Fatty acid biosynthesis in Microterricola viridarii

Class: Lipid metabolism. Proteins placed by automatic annotation (unreviewed entries).

Member: beta-ketoacyl-[acyl-carrier-protein] synthase III (EC 2.3.1.180). Genes: fabH (AWU67_06625, A0A0X8E404)
  malonyl-[ACP] + acetyl-CoA + H(+) = 3-oxobutanoyl-[ACP] + CO2 + CoA [RHEA:12080]
Member: beta-ketoacyl-[acyl-carrier-protein] synthase I (EC 2.3.1.41); beta-ketoacyl-[acyl-carrier-protein] synthase II (EC 2.3.1.179). Genes: AWU67_06635 (A0A0X8E3A5), SAMN04489834_2175 (A0A1H1V4U0)
  a fatty acyl-[ACP] + malonyl-[ACP] + H(+) = a 3-oxoacyl-[ACP] + holo-[ACP] + CO2 [RHEA:22836]
  (9Z)-hexadecenoyl-[ACP] + malonyl-[ACP] + H(+) = 3-oxo-(11Z)-octadecenoyl-[ACP] + holo-[ACP] + CO2 [RHEA:55040]
Other members. Genes: acpP (AWU67_06630, A0A0X8E330), acpP (SAMN04489834_2174, A0A1H1V4V2)
